DTTP biosynthesis in Roseovarius faecimaris

Class: Pyrimidine metabolism. Proteins placed by automatic annotation (unreviewed entries).

Member: thymidylate synthase (EC 2.1.1.45). Genes: thyA (EI983_05910, A0A6I6IP01)
  dUMP + (6R)-5,10-methylene-5,6,7,8-tetrahydrofolate = 7,8-dihydrofolate + dTMP [RHEA:12104]
